Formaldehyde degradation in Methyloglobulus morosus KoM1

Class: One-carbon metabolism. Proteins placed by automatic annotation (unreviewed entries).

Sub-pathway: formate from formaldehyde (H(4)MPT route)
Step 3 of 5: methenyltetrahydromethanopterin cyclohydrolase (EC 3.5.4.27). Genes: mch (MGMO_92c00090, V5BZP5)
  5,10-methenyl-5,6,7,8-tetrahydromethanopterin + H2O = N(5)-formyl-5,6,7,8-tetrahydromethanopterin + H(+) [RHEA:19053]
Step 4 of 5: formylmethanofuran--tetrahydromethanopterin N-formyltransferase (EC 2.3.1.101). Genes: ffsA (MGMO_114c00100, V5BD94)
  N-formylmethanofuran + 5,6,7,8-tetrahydromethanopterin + H(+) = N(5)-formyl-5,6,7,8-tetrahydromethanopterin + methanofuran [RHEA:18061]
